Nitrogen metabolism - Paenarthrobacter nicotinovorans
KEGG pathway pnv00910
Organism: Paenarthrobacter nicotinovorans (Prokaryotes > Bacteria > Actinomycetota > Paenarthrobacter)
Projected from a reference pathway through KEGG orthologs, so not all of it need apply to this organism.
Only part of this genome's gene assignments is listed here.
Class: Metabolism > Energy metabolism

The biological process of the nitrogen cycle is a complex interplay among different microorganisms catalyzing different reactions, where nitrogen is found in various oxidation states ranging from +5 in nitrate to -3 in ammonia. The core nitrogen cycle involves four reduction pathways and two oxidation pathways. Nitrogen fixation is the process of reducing atmospheric molecular nitrogen to ammonia, a biologically useful reduced form incorporated into amino acids and other vital compounds. The ability of fixing atmospheric nitrogen by the nitrogenase enzyme complex is present in restricted prokaryotes (diazotrophs). The other reduction pathways are assimilatory nitrate reduction and dissimilatory nitrate reduction both for conversion to ammonia, and denitrification. Denitrification is a respiration in which nitrate or nitrite is reduced as a terminal electron acceptor under low oxygen or anoxic conditions, producing gaseous nitrogen compounds (N2, NO and N2O) to the atmosphere. The two oxidation pathways are nitrification and anaerobic ammonium oxidation (anammox). Nitrification is the oxidation of ammonia (NH3) with oxygen into nitrite followed by the oxidation of nitrite into nitrate. The first step is performed by ammonia-oxidizing microorganisms (e.g., Nitrosomonas and Nitrosococcus) and the second step by nitrite-oxidizing microorganisms (e.g., Nitrobacter). Anammox is a biochemical process of oxidizing ammonium (NH4+) into dinitrogen gas (N2) using nitrite as an electron acceptor. It occurs in the anammoxosome, a membrane bound compartment inside the cytoplasm, of anammox bacteria (e.g., Planctomycetes).

## Reactions
- Nitrite => Ammonia. Ammonia + 3 NAD+ + 2 H2O <=> Nitrite + 3 NADH + 3 H+ (R00787, EC 1.7.1.15). Catalysed by nitrite reductase (NADH) large subunit: nirB (JMY29_06555); nitrite reductase (NADH) small subunit: nirD (JMY29_06560).
- Ammonia => L-Glutamine. ATP + L-Glutamate + Ammonia <=> ADP + Orthophosphate + L-Glutamine (R00253, EC 6.3.1.2). Catalysed by glutamine synthetase: glnA (JMY29_08235), glnA (JMY29_08260).
- L-Glutamate <=> Ammonia. L-Glutamate + NADP+ + H2O <=> 2-Oxoglutarate + Ammonia + NADPH + H+ (R00248, EC 1.4.1.13, 1.4.1.4). Catalysed by glutamate dehydrogenase (NADP+): gdhA (JMY29_15865); glutamate synthase (NADPH) large chain: gltB (JMY29_08750).
- L-Glutamine => L-Glutamate. 2 L-Glutamate + NADP+ <=> L-Glutamine + 2-Oxoglutarate + NADPH + H+ (R00114, EC 1.4.1.13). Catalysed by glutamate synthase (NADPH) large chain: gltB.
- CO2 => HCO3-. HCO3- + H+ <=> CO2 + H2O (R10092, EC 4.2.1.1). Catalysed by carbonic anhydrase: JMY29_06185, JMY29_16455.

## Other genes on the map
- JMY29_06605: MFS transporter [K02575]
